Glycerophospholipid metabolism in Pandoraea morbifera

Class: Membrane lipid metabolism. Proteins placed by automatic annotation (unreviewed entries).

Member: glycerol-3-phosphate dehydrogenase [NAD(P)(+)] (EC 1.1.1.94); glycerol-3-phosphate dehydrogenase (NAD(+)) (EC 1.1.1.8). Genes: gpsA (PMO31116_01125, A0A5E4T2B1)
  sn-glycerol 3-phosphate + NAD(+) = dihydroxyacetone phosphate + NADH + H(+) [RHEA:11092]
  sn-glycerol 3-phosphate + NADP(+) = dihydroxyacetone phosphate + NADPH + H(+) [RHEA:11096]
